Organism: Candidatus Amoebophilus asiaticus 5a2, genome GCF_000020565.1 (Bacteroidota); 21 of 21 orthologous groups of one pathway present.

- RpsA, Ribosomal protein S1 (COG0539): AASI_RS03315 (WP_012472809.1, 611 aa)
- RpsB, Ribosomal protein S2 (COG0052): AASI_RS00245 (WP_012472275.1, 313 aa)
- RpsC, Ribosomal protein S3 (COG0092): AASI_RS00930 (WP_012472401.1, 240 aa)
- RpsD, Ribosomal protein S4 or related protein (COG0522): AASI_RS00830 (WP_012472382.1, 200 aa)
- RpsE, Ribosomal protein S5 (COG0098): AASI_RS00875 (WP_012472390.1, 171 aa)
- RpsF, Ribosomal protein S6 (COG0360): AASI_RS02035 (WP_012472578.1, 127 aa)
- RpsG, Ribosomal protein S7 (COG0049): AASI_RS00615 (WP_012472344.1, 155 aa)
- RpsH, Ribosomal protein S8 (COG0096): AASI_RS00890 (WP_012472393.1, 133 aa)
- RpsI, Ribosomal protein S9 (COG0103): AASI_RS00250 (WP_012472276.1, 128 aa)
- RpsJ, Ribosomal protein S10 (COG0051): AASI_RS00605 (WP_012472342.1, 101 aa)
- RpsK, Ribosomal protein S11 (COG0100): AASI_RS00835 (WP_012472383.1, 130 aa)
- RpsL, Ribosomal protein S12 (COG0048): AASI_RS00620 (WP_012472345.1, 135 aa)
- RpsM, Ribosomal protein S13 (COG0099): AASI_RS00840 (WP_012472384.1, 126 aa)
- RpsN, Ribosomal protein S14 (COG0199): AASI_RS00895 (WP_012472394.1, 89 aa)
- RpsO, Ribosomal protein S15P/S13E (COG0184): AASI_RS00065 (WP_012472241.1, 91 aa)
- RpsP, Ribosomal protein S16 (COG0228): AASI_RS00540 (WP_012472327.1, 119 aa)
- RpsQ, Ribosomal protein S17 (COG0186): AASI_RS00915 (WP_012472398.1, 86 aa)
- RpsR, Ribosomal protein S18 (COG0238): AASI_RS02030 (WP_012472577.1, 83 aa)
- RpsS, Ribosomal protein S19 (COG0185): AASI_RS00940 (WP_012472403.1, 91 aa)
- RpsT, Ribosomal protein S20 (COG0268): AASI_RS00495 (WP_012472318.1, 83 aa)
- RpsU, Ribosomal protein S21 (COG0828): AASI_RS00695 (WP_012472357.1, 64 aa)

Pathway or system: Ribosome 30S subunit.
